Pathway: Glycosphingolipid biosynthesis - lacto and neolacto series - Equus asinus (ass)
KEGG pathway eai00601
Organism: Equus asinus (ass) (Eukaryotes > Animals > Mammals > Perissodactyla)
Derived from the reference map by orthology, which does not show that the pathway is active here.
Class: Metabolism > Glycan biosynthesis and metabolism

Glycosphingolipid biosynthesis, lacto-series, LacCer => Lc4Cer (module M00070, complete in this genome)
Step 1: Lactosylceramide => Lc3Cer. UDP-N-acetyl-D-glucosamine + Lactosylceramide <=> UDP + Lc3Cer (R05971, EC 2.4.1.206). Catalysed by beta-1,3-N-acetylglucosaminyltransferase 5: B3GNT5 (106834539).
Step 2: Lc3Cer => Lc4Cer. UDP-D-galactose + Lc3Cer <=> UDP + Lc4Cer (R06006, EC 2.4.1.86). Catalysed by beta-1,3-galactosyltransferase 5: B3GALT5 (106829950); beta-1,3-galactosyltransferase 1: B3GALT1 (106843408); beta-1,3-galactosyltransferase 2: B3GALT2 (106848631).

Further reactions
- Lc3Cer => Paragloboside. UDP-D-galactose + Lc3Cer <=> UDP + Paragloboside (R05977, EC 2.4.1.275, 2.4.1.-). Catalysed by beta-1,4-galactosyltransferase 1: B4GALT1 (106841463); beta-1,4-galactosyltransferase 2: B4GALT2 (106847911); beta-1,4-galactosyltransferase 3: 106822347, B4GALT3 (106827571); beta-1,4-galactosyltransferase 4: B4GALT4 (106823399), 106840352.
- Lc4Cer => 3'-isoLM1. CMP-N-acetylneuraminate + Lc4Cer <=> CMP + 3'-isoLM1 (R06153, EC 2.4.3.6). Catalysed by N-acetyllactosaminide alpha-2,3-sialyltransferase (sialyltransferase 6): ST3GAL3 (106847915); beta-galactoside alpha-2,3-sialyltransferase (sialyltransferase 4C): ST3GAL4 (106834016).
- 3'-isoLM1 => Fuc-3'-isoLM1. GDP-L-fucose + 3'-isoLM1 <=> GDP + Fuc-3'-isoLM1 (R06165, EC 2.4.1.65). Catalysed by galactoside 3(4)-fucosyltransferase 3: 106832782.
- Lc4Cer => Fuc-Lc4Cer. GDP-L-fucose + Lc4Cer <=> GDP + Fuc-Lc4Cer (R06155, EC 2.4.1.65). Catalysed by galactoside 3(4)-fucosyltransferase 3: 106832782.
- Lc4Cer => IV2Fuc-Lc4Cer. GDP-L-fucose + Lc4Cer <=> GDP + IV2Fuc-Lc4Cer (R06156, EC 2.4.1.69). Catalysed by galactoside 2-L-fucosyltransferase 1/2: FUT2 (106838254), FUT2 (106838255), FUT1 (106838257).
- IV2Fuc-Lc4Cer => IV2Fuc,III4Fuc-Lc4Cer. GDP-L-fucose + IV2Fuc-Lc4Cer <=> GDP + IV2Fuc,III4Fuc-Lc4Cer (R06163, EC 2.4.1.65). Catalysed by galactoside 3(4)-fucosyltransferase 3: 106832782.
- IV2Fuc-Lc4Cer => Type IA glycolipid. UDP-N-acetyl-D-galactosamine + IV2Fuc-Lc4Cer <=> UDP + Type IA glycolipid (R06167, EC 2.4.1.40). Catalysed by histo-blood group ABO system transferase: 106829212, 106829214, 106845296, 106845360, 123275605.
- Type IA glycolipid => ALeb glycolipid. GDP-L-fucose + Type IA glycolipid <=> GDP + ALeb glycolipid (R06162, EC 2.4.1.65). Catalysed by galactoside 3(4)-fucosyltransferase 3: 106832782.
- IV2Fuc-Lc4Cer => Type IB glycolipid. UDP-D-galactose + IV2Fuc-Lc4Cer <=> UDP + Type IB glycolipid (R06168, EC 2.4.1.37). Catalysed by histo-blood group ABO system transferase: 106829212, 106829214, 106845296, 106845360, 123275605.
- Type IB glycolipid => BLeb glycolipid. GDP-L-fucose + Type IB glycolipid <=> GDP + BLeb glycolipid (R06164, EC 2.4.1.65). Catalysed by galactoside 3(4)-fucosyltransferase 3: 106832782.
- Lc4Cer => (Gal)3 (Glc)1 (GlcNAc)1 (Cer)1. UDP-D-galactose + Lc4Cer <=> UDP + G00038 (R06169, EC 2.4.1.87). Catalysed by N-acetyllactosaminide 3-alpha-galactosyltransferase: GGTA1 (106824198).
- (Gal)3 (Glc)1 (GlcNAc)1 (Cer)1 => Type IB glycolipid. GDP-L-fucose + G00038 <=> GDP + Type IB glycolipid (R06170, EC 2.4.1.69). Catalysed by galactoside 2-L-fucosyltransferase 1/2: FUT2, FUT1.
- Paragloboside => nLc5Cer. UDP-N-acetyl-D-glucosamine + Paragloboside <=> UDP + nLc5Cer (R05975, EC 2.4.1.149). Catalysed by N-acetyllactosaminide beta-1,3-N-acetylglucosaminyltransferase: B3GNT2 (106828376); beta-1,3-N-acetylglucosaminyltransferase 3: B3GNT3 (106830835); beta-1,3-N-acetylglucosaminyltransferase 4: B3GNT4 (106842309).
- nLc5Cer => nLc6Cer. UDP-D-galactose + nLc5Cer <=> UDP + nLc6Cer (R06033, EC 2.4.1.-). Catalysed by beta-1,4-galactosyltransferase 1: B4GALT1; beta-1,4-galactosyltransferase 3: 106822347, B4GALT3; beta-1,4-galactosyltransferase 4: B4GALT4, 106840352.
- nLc6Cer => nLc7Cer. UDP-N-acetyl-D-glucosamine + nLc6Cer <=> UDP + nLc7Cer (R05974, EC 2.4.1.149). Catalysed by N-acetyllactosaminide beta-1,3-N-acetylglucosaminyltransferase: B3GNT2; beta-1,3-N-acetylglucosaminyltransferase 3: B3GNT3.
- nLc6Cer => VI2Fuc-nLc6. GDP-L-fucose + nLc6Cer <=> GDP + VI2Fuc-nLc6 (R06035, EC 2.4.1.69). Catalysed by galactoside 2-L-fucosyltransferase 1/2: FUT2, FUT1.
- VI2Fuc-nLc6 => (Gal)3 (Glc)1 (GlcNAc)2 (LFuc)2 (Cer)1. GDP-L-fucose + VI2Fuc-nLc6 <=> GDP + G00081 (R06076, EC 2.4.1.152, 2.4.1.65). Catalysed by galactoside 3(4)-fucosyltransferase 3: 106832782; 4-galactosyl-N-acetylglucosaminide 3-alpha-L-fucosyltransferase: FUT9 (106832465); galactoside alpha-1,3-fucosyltransferase 4: FUT4 (106827480).
- (Gal)3 (Glc)1 (GlcNAc)2 (LFuc)2 (Cer)1 => Trifucosyl Lewis y. GDP-L-fucose + G00081 <=> GDP + Trifucosyl Lewis y (R06227, EC 2.4.1.152, 2.4.1.65, 2.4.1.-). Catalysed by galactoside 3(4)-fucosyltransferase 3: 106832782; 4-galactosyl-N-acetylglucosaminide 3-alpha-L-fucosyltransferase: FUT9; galactoside alpha-1,3-fucosyltransferase 4: FUT4.
- VI2Fuc-nLc6 => (Gal)4 (Glc)1 (GlcNAc)2 (LFuc)1 (Cer)1. UDP-D-galactose + VI2Fuc-nLc6 <=> UDP + G00083 (R06190, EC 2.4.1.37). Catalysed by histo-blood group ABO system transferase: 106829212, 106829214, 106845296, 106845360, 123275605.
- VI2Fuc-nLc6 => (Gal)3 (GalNAc)1 (Glc)1 (GlcNAc)2 (LFuc)1 (Cer)1. UDP-N-acetyl-D-galactosamine + VI2Fuc-nLc6 <=> UDP + G00072 (R06193, EC 2.4.1.40). Catalysed by histo-blood group ABO system transferase: 106829212, 106829214, 106845296, 106845360, 123275605.
- nLc6Cer => VI3NeuAc-nLc6Cer. CMP-N-acetylneuraminate + nLc6Cer <=> CMP + VI3NeuAc-nLc6Cer (R06037, EC 2.4.3.6). Catalysed by N-acetyllactosaminide alpha-2,3-sialyltransferase (sialyltransferase 10): ST3GAL6 (106824252).
- nLc6Cer => V3Fuc-nLc6Cer. GDP-L-fucose + nLc6Cer <=> GDP + V3Fuc-nLc6Cer (R06038, EC 2.4.1.152, 2.4.1.65, 2.4.1.-). Catalysed by galactoside 3(4)-fucosyltransferase 3: 106832782; 4-galactosyl-N-acetylglucosaminide 3-alpha-L-fucosyltransferase: FUT9; galactoside alpha-1,3-fucosyltransferase 4: FUT4.
- V3Fuc-nLc6Cer => V3Fuc,III3Fuc-nLc6Cer. GDP-L-fucose + V3Fuc-nLc6Cer <=> GDP + V3Fuc,III3Fuc-nLc6Cer (R06221, EC 2.4.1.152, 2.4.1.65, 2.4.1.-). Catalysed by galactoside 3(4)-fucosyltransferase 3: 106832782; 4-galactosyl-N-acetylglucosaminide 3-alpha-L-fucosyltransferase: FUT9; galactoside alpha-1,3-fucosyltransferase 4: FUT4.
- nLc6Cer => (Gal)3 (Glc)1 (GlcNAc)3 (Cer)1. UDP-N-acetyl-D-glucosamine + nLc6Cer <=> UDP + G00077 (R06189, EC 2.4.1.150). Catalysed by N-acetyllactosaminide beta-1,6-N-acetylglucosaminyltransferase: GCNT2 (106833434).
- nLc6Cer => III3Fuc-nLc6Cer. GDP-L-fucose + nLc6Cer <=> GDP + III3Fuc-nLc6Cer (R06230, EC 2.4.1.152, 2.4.1.65, 2.4.1.-). Catalysed by galactoside 3(4)-fucosyltransferase 3: 106832782; 4-galactosyl-N-acetylglucosaminide 3-alpha-L-fucosyltransferase: FUT9; galactoside alpha-1,3-fucosyltransferase 4: FUT4.
- Paragloboside => IV3Gala-nLc4-Cer. UDP-D-galactose + Paragloboside <=> UDP + IV3Gala-nLc4-Cer (R05978, EC 2.4.1.87). Catalysed by N-acetyllactosaminide 3-alpha-galactosyltransferase: GGTA1.
- IV3Gala-nLc4-Cer => Type II B antigen. GDP-L-fucose + IV3Gala-nLc4-Cer <=> GDP + Type II B antigen (R06027, EC 2.4.1.-). Catalysed by galactoside 2-L-fucosyltransferase 1/2: FUT2, FUT1.
- Type II B antigen => III3,IV2Fuca,IV3Gala-nLc4-Cer. Type II B antigen + GDP-L-fucose <=> III3,IV2Fuca,IV3Gala-nLc4-Cer + GDP (R13174, EC 2.4.1.65). Catalysed by galactoside 3(4)-fucosyltransferase 3: 106832782.
- Paragloboside => IV2Fuc-nLc4Cer. GDP-L-fucose + Paragloboside <=> GDP + IV2Fuc-nLc4Cer (R06024, EC 2.4.1.69). Catalysed by galactoside 2-L-fucosyltransferase 1/2: FUT2, FUT1.
- IV2Fuc-nLc4Cer => Type II B antigen. UDP-D-galactose + IV2Fuc-nLc4Cer <=> UDP + Type II B antigen (R06029, EC 2.4.1.37). Catalysed by histo-blood group ABO system transferase: 106829212, 106829214, 106845296, 106845360, 123275605.
- IV2Fuc-nLc4Cer => III3,IV2Fuc-nLc4Cer. GDP-L-fucose + IV2Fuc-nLc4Cer <=> GDP + III3,IV2Fuc-nLc4Cer (R06095, EC 2.4.1.152, 2.4.1.65, 2.4.1.-). Catalysed by galactoside 3(4)-fucosyltransferase 3: 106832782; 4-galactosyl-N-acetylglucosaminide 3-alpha-L-fucosyltransferase: FUT9; galactoside alpha-1,3-fucosyltransferase 4: FUT4.
- IV2Fuc-nLc4Cer => Type II A antigen. UDP-N-acetyl-D-galactosamine + IV2Fuc-nLc4Cer <=> UDP + Type II A antigen (R06187, EC 2.4.1.40). Catalysed by histo-blood group ABO system transferase: 106829212, 106829214, 106845296, 106845360, 123275605.
- Type II A antigen => III3,IV2Fuca,IV3GalNAca-nLc4-Cer. Type II A antigen + GDP-L-fucose <=> III3,IV2Fuca,IV3GalNAca-nLc4-Cer + GDP (R13173, EC 2.4.1.65). Catalysed by galactoside 3(4)-fucosyltransferase 3: 106832782.
- Paragloboside => III3Fuc-nLc4Cer. GDP-L-fucose + Paragloboside <=> GDP + III3Fuc-nLc4Cer (R06025, EC 2.4.1.152, 2.4.1.65, 2.4.1.-). Catalysed by galactoside 3(4)-fucosyltransferase 3: 106832782; 4-galactosyl-N-acetylglucosaminide 3-alpha-L-fucosyltransferase: FUT9; galactoside alpha-1,3-fucosyltransferase 4: FUT4.
- Paragloboside => Sialyl-3-paragloboside. CMP-N-acetylneuraminate + Paragloboside <=> CMP + Sialyl-3-paragloboside (R06026, EC 2.4.3.6). Catalysed by N-acetyllactosaminide alpha-2,3-sialyltransferase (sialyltransferase 10): ST3GAL6.
- Sialyl-3-paragloboside => 3',8'-LD1. CMP-N-acetylneuraminate + Sialyl-3-paragloboside <=> CMP + 3',8'-LD1 (R06032, EC 2.4.3.8). Catalysed by alpha-N-acetylneuraminate alpha-2,8-sialyltransferase (sialyltransferase 8A): ST8SIA1 (106825576).
- Sialyl-3-paragloboside => IV3NeuAc,III3Fuc-nLc4Cer. GDP-L-fucose + Sialyl-3-paragloboside <=> GDP + IV3NeuAc,III3Fuc-nLc4Cer (R06075, EC 2.4.1.65, 2.4.1.-). Catalysed by galactoside 3(4)-fucosyltransferase 3: 106832782; galactoside alpha-1,3-fucosyltransferase 4: FUT4; galactoside alpha-1,3-fucosyltransferase 7: FUT7 (106845523).
- Sialyl-3-paragloboside => IV4GalNAcb-SPG ganglioside. Sialyl-3-paragloboside + UDP-N-acetyl-D-galactosamine <=> IV4GalNAcb-SPG ganglioside + UDP (R13169, EC 2.4.1.165). Catalysed by beta-1,4-N-acetylgalactosaminyltransferase 2: B4GALNT2 (106826472).
- Paragloboside => IV4Gala-nLc4-Cer. UDP-D-galactose + Paragloboside <=> UDP + IV4Gala-nLc4-Cer (R11375, EC 2.4.1.228). Catalysed by lactosylceramide 4-alpha-galactosyltransferase: A4GALT (106845936).
- Paragloboside => PX2. UDP-N-acetyl-D-galactosamine + Paragloboside <=> UDP + PX2 (R11378, EC 2.4.1.79). Catalysed by galactosylgalactosylglucosylceramide beta-D-acetylgalactosaminyltransferase: B3GALNT1 (106841036).
- Gal-TypeIIA glycolipid => Type IIIH glycolipid. GDP-L-fucose + Gal-TypeIIA glycolipid <=> GDP + Type IIIH glycolipid (R06031, EC 2.4.1.69). Catalysed by galactoside 2-L-fucosyltransferase 1/2: FUT2, FUT1.
- Type IIIH glycolipid => Type IIIA glycolipid. UDP-N-acetyl-D-galactosamine + Type IIIH glycolipid <=> UDP + Type IIIA glycolipid (R06197, EC 2.4.1.40). Catalysed by histo-blood group ABO system transferase: 106829212, 106829214, 106845296, 106845360, 123275605.
- nLc8Cer => (Gal)4 (Glc)1 (GlcNAc)3 (LFuc)1 (Cer)1. GDP-L-fucose + nLc8Cer <=> GDP + G00084 (R06039, EC 2.4.1.152, 2.4.1.65, 2.4.1.-). Catalysed by galactoside 3(4)-fucosyltransferase 3: 106832782; 4-galactosyl-N-acetylglucosaminide 3-alpha-L-fucosyltransferase: FUT9; galactoside alpha-1,3-fucosyltransferase 4: FUT4.
- (Gal)4 (Glc)1 (GlcNAc)3 (LFuc)1 (Cer)1 => (Gal)4 (Glc)1 (GlcNAc)3 (LFuc)2 (Cer)1. GDP-L-fucose + G00084 <=> GDP + G00085 (R06222, EC 2.4.1.152, 2.4.1.65, 2.4.1.-). Catalysed by galactoside 3(4)-fucosyltransferase 3: 106832782; 4-galactosyl-N-acetylglucosaminide 3-alpha-L-fucosyltransferase: FUT9; galactoside alpha-1,3-fucosyltransferase 4: FUT4.
- (Gal)4 (Glc)1 (GlcNAc)3 (LFuc)2 (Cer)1 => (Gal)4 (Glc)1 (GlcNAc)3 (LFuc)3 (Cer)1. GDP-L-fucose + G00085 <=> GDP + G00086 (R06224, EC 2.4.1.152, 2.4.1.65, 2.4.1.-). Catalysed by galactoside 3(4)-fucosyltransferase 3: 106832782; 4-galactosyl-N-acetylglucosaminide 3-alpha-L-fucosyltransferase: FUT9; galactoside alpha-1,3-fucosyltransferase 4: FUT4.
- (Gal)4 (GalNAc)1 (Glc)1 (GlcNAc)2 (LFuc)1 (Cer)1 => (Gal)4 (GalNAc)1 (Glc)1 (GlcNAc)2 (LFuc)2 (Cer)1. GDP-L-fucose + G00073 <=> GDP + G00074 (R06041, EC 2.4.1.69). Catalysed by galactoside 2-L-fucosyltransferase 1/2: FUT2, FUT1.
- (Gal)4 (GalNAc)1 (Glc)1 (GlcNAc)2 (LFuc)2 (Cer)1 => Type IIIAb. UDP-N-acetyl-D-galactosamine + G00074 <=> UDP + Type IIIAb (R06191, EC 2.4.1.40). Catalysed by histo-blood group ABO system transferase: 106829212, 106829214, 106845296, 106845360, 123275605.
- GDP-L-fucose + iso-nLc8Cer <=> GDP + Monofucosyllactoisooctaosylceramide (R06085, EC 2.4.1.69). Catalysed by galactoside 2-L-fucosyltransferase 1/2: FUT2, FUT1.
- GDP-L-fucose + Monofucosyllactoisooctaosylceramide <=> GDP + G00079 (R06086, EC 2.4.1.69). Catalysed by galactoside 2-L-fucosyltransferase 1/2: FUT2, FUT1.
- GDP-L-fucose + iso-nLc8Cer <=> GDP + Monofucosyllactoisooctaosylceramide (R06089, EC 2.4.1.69). Catalysed by galactoside 2-L-fucosyltransferase 1/2: FUT2, FUT1.
- GDP-L-fucose + Monofucosyllactoisooctaosylceramide <=> GDP + G00079 (R06090, EC 2.4.1.69). Catalysed by galactoside 2-L-fucosyltransferase 1/2: FUT2, FUT1.

Modules complete in this genome
- Glycosphingolipid biosynthesis, lacto-series, LacCer => Lc4Cer (M00070)
- Glycosphingolipid biosynthesis, neolacto-series, LacCer => nLc4Cer (M00071)
